# Sulfur relay system - Desulfohalobium retbaense
KEGG pathway drt04122
Organism: Desulfohalobium retbaense (Prokaryotes > Bacteria > Thermodesulfobacteriota > Desulfohalobium)
Projected from a reference pathway through KEGG orthologs, so not all of it need apply to this organism.
Class: Genetic Information Processing > Folding, sorting and degradation

Ubiquitin and ubiquitin-like proteins (Ubls) are signalling messengers that control many cellular functions, such as cell proliferation, apoptosis, and DNA repair. It is suggested that Ub-protein modification evolved from prokaryotic sulfurtransfer systems. Molybdenum cofactor (Moco) and thiamin are sulfur-containing cofactors whose biosynthesis includes a key sulfur transfer step that uses unique sulfur carrier proteins, MoaD and ThiS. Ubiquitin, MoaD, and ThiS are all structurally related proteins whose C-termini are activated through adenylation by homologous E1-like enzymes. s2T biosynthesis may share similar chemistry with Moco and thiamin synthesis. In Saccharomyces cerevisiae, Urm1 and Uba4 function as part of a ubl protein conjugation system, though they have sequence homology to bacterial sulfur-transfer enzymes and the ability to function in sulfur transfer.

Interactions and regulation (reference wiring, genes placed by orthology):
* Dret_0100 [iscS] activates Dret_1836 [TST].
* Dret_2318 [moaD] binds Dret_2093 [moeB]/Dret_1308 [moeZR]/Dret_0061 [moeZR].
* Dret_0100 [iscS] activates Dret_2093 [moeB]/Dret_1308 [moeZR]/Dret_0061 [moeZR].
* Dret_0726 [thiS] activates Dret_0729 [thiF].

Genes:
* Dret_0100: cysteine desulfurase NifS [K04487; EC 2.8.1.7]
* Dret_1836: Rhodanese domain protein [K01011; EC 2.8.1.1, 2.8.1.2]
* Dret_0299: tRNA(5-methylaminomethyl-2-thiouridylate)-methyl transferase [K00566; EC 2.8.1.13]
* Dret_0309: conserved hypothetical protein [K00566; EC 2.8.1.13]
* Dret_1734: molybdenum cofactor biosynthesis protein A [K03639; EC 4.1.99.22]
* Dret_2318: thiamineS protein [K03636]
* Dret_2093: UBA/THIF-type NAD/FAD binding protein [K21029; EC 2.7.7.80]
* Dret_1308: Rhodanese domain protein [K21147; EC 2.7.7.80, 2.7.7.-, 2.8.1.11, 2.8.1.-]
* Dret_0061: Rhodanese domain protein [K21147; EC 2.7.7.80, 2.7.7.-, 2.8.1.11, 2.8.1.-]
* Dret_1083: molybdenum cofactor biosynthesis protein C [K03637; EC 4.6.1.17]
* Dret_0183: molybdenum cofactor synthesis domain protein [K03831; EC 2.7.7.75]
* Dret_0726: thiamine biosynthesis protein ThiS [K03154]
* Dret_0729: UBA/THIF-type NAD/FAD binding protein [K03148; EC 2.7.7.73]
